Organism: Triticum dicoccoides
Source: MapMan bin assignment (PLAZA 5.0)

Genes assigned to this bin (4):
LOC119287940 LOC119331011 LOC119364924 TRIDC2AG054090

MapMan bin: Carbohydrate metabolism > starch metabolism > biosynthesis > starch synthase activities > granule-bound starch (amylose) synthase
Identifier: 3.2.2.4.6
Parent bin: Carbohydrate metabolism > starch metabolism > biosynthesis > starch synthase activities
